Chp1
Organism: Rattus norvegicus (translated from human by orthology)
Evidence: text mining, prediction, high-throughput screens or automatic expansion of pathway diagrams; not curated as such by hand
Identifier: A0A8I6AT96

Text-mined or predicted regulation:
1. Transcription factors without a cited paper, each regulates transcription of Chp1: A0A8I5ZMQ8, Max [ENCODE-proximal]; Nfya, Nfyb, Zhx2 [ReMap, DoRothEA confidence D]